EMBL GEMs Acinetobacter beijerinckii CIP 110307: Reactions with no subsystem
Organism: Acinetobacter beijerinckii CIP 110307
15 reactions and 12 genes.

- NAD+ + 1-Propanol ⇌ H+ + NADH + Propanal in the cytosol. Alcohol dehydrogenase (propanol) (EC 1.1.1.202), encoded by mdh or F933_RS13245.
- O-Acetyl-L-serine + Thiosulfate → Acetate + S-Sulfo-L-cysteine in the cytosol. CYSS2 (EC 2.5.1.47), encoded by cysM.
- (S)-3-Hydroxydodecanoyl-CoA ⇌ H2O + Trans Dodec 2 enoyl CoA in the cytosol. 3 hydroxyacyl CoA dehydratase  3 hydroxydodecanoyl CoA, encoded by F933_RS05810.
- Reduced FMN + NADP+ → FMN + H+ + NADPH in the cytosol. NAD(P)H-flavin oxidoreductase (EC 1.5.1.39), encoded by msuE.
- Glutaredoxin (oxidized) + 2 Reduced glutathione → Glutaredoxin (reduced) + Oxidized glutathione in the cytosol. Glutaredoxin reductase (EC 1.8.4.2), encoded by grxC or grxD.
- Oxidized glutathione + 2 H2O ⇌ 2 Reduced glutathione + Hydrogen peroxide in the extracellular space. Glutathione peroxidase, encoded by F933_RS08185.
- 3-Oxohexanoyl-CoA + CoA → Acetyl-CoA + Butanoyl-CoA in the cytosol. 3-ketoacyl-CoA thiolase (EC 2.3.1.9), encoded by F933_RS02980 or fadA or F933_RS12305.
- Acetoacetyl-CoA + Acetyl-CoA + H2O → CoA + H+ + Hydroxymethylglutaryl CoA in the cytosol. Hydroxymethylglutaryl CoA synthase (ir) (EC 2.3.3.10), no gene assigned.
- 3-Oxooctanoyl-CoA + CoA → Acetyl-CoA + Hexanoyl-CoA (n-C6:0CoA) in the cytosol. 3-ketoacyl-CoA thiolase (EC 2.3.1.9), encoded by F933_RS02980 or fadA.
- 3-Oxodecanoyl-CoA + CoA → Acetyl-CoA + Octanoyl-CoA (n-C8:0CoA) in the cytosol. 3-ketoacyl-CoA thiolase (EC 2.3.1.9), encoded by F933_RS02980 or fadA.
- 3-Oxododecanoyl-CoA + CoA → Acetyl-CoA + Decanoyl-CoA (n-C10:0CoA) in the cytosol. 3-ketoacyl-CoA thiolase (EC 2.3.1.9), encoded by F933_RS02980 or fadA.
- 3-Oxotetradecanoyl-CoA + CoA → Acetyl-CoA + Dodecanoyl-CoA (n-C12:0CoA) in the cytosol. 3-ketoacyl-CoA thiolase (EC 2.3.1.9), encoded by F933_RS02980 or fadA.
- 3-Oxohexadecanoyl-CoA + CoA → Acetyl-CoA + Tetradecanoyl-CoA (n-C14:0CoA) in the cytosol. 3-ketoacyl-CoA thiolase (EC 2.3.1.9), encoded by F933_RS02980 or fadA.
- 3-Phospho-D-glycerate ⇌ D-Glycerate 2-phosphate in the cytosol. Phosphoglycerate mutase (EC 5.4.2.12), encoded by sixA.
- 0.000215957 10-Formyltetrahydrofolate + 0.497466 L-Alanine + 0.000215957 S-Adenosyl-L-methionine + 0.286451 L-Arginine + 0.233442 L-Asparagine + 0.233442 L-Aspartate + 52.4155 ATP + 0.00504062 Calcium + 0.00504062 Chloride + 0.000557809 CoA + 9.68419e-05 Co2+ + 0.129292 CTP + 0.000686609 Cu2+ + 0.0886878 L-Cysteine + 0.0253397 DATP + 0.0261638 DCTP + 0.0261638 DGTP + 0.0253397 DTTP + 0.000215957 FAD + 0.00650293 Fe2+ + 0.00756142 Fe3+ + 0.254849 L-Glutamine + 0.254849 L-Glutamate + 0.59329 Glycine + 0.208303 GTP + 47.0666 H2O + 0.0917461 L-Histidine + 0.281354 L-Isoleucine + 0.189029 Potassium + 0.436303 L-Leucine + 0.332324 L-Lysine + 0.148832 L-Methionine + 0.00840103 Magnesium + 0.000215957 5,10-Methylenetetrahydrofolate + 0.000669178 Mn2+ + 9.68419e-05 Menaquinol 8 + 0.00177318 NAD+ + 0.000432883 NADP+ + 0.179414 L-Phenylalanine + 0.214074 L-Proline + 0.000215957 Pyridoxal 5'-phosphate + 0.000215957 Riboflavin + 0.208977 L-Serine + 0.004201 Sulfate + 0.000215957 5,6,7,8-Tetrahydrofolate + 0.000215957 Thiamine diphosphate + 0.245675 L-Threonine + 0.0550478 L-Tryptophan + 0.133541 L-Tyrosine + 0.0968419 Undecaprenyl-diphospho-N-acetylmuramoyl-(N-acetylglucosamine)-L-ala-D-glu-meso-2,6-diaminopimeloyl-D-ala-D-ala + 0.139553 UTP + 0.409798 L-Valine + 0.000330231 Zinc → 52.2462 ADP + 52.2462 H+ + 52.242 Phosphate + 0.749462 Diphosphate in the cytosol. Biomass reaction, no gene assigned.

Genes: mdh, F933_RS13245, cysM, F933_RS05810, msuE, grxC, grxD, F933_RS08185, F933_RS02980, fadA, F933_RS12305, sixA